VCP: predicted functional interactions
Reactome functional interaction network. Organism: Homo sapiens.

- VCP has a predicted functional interaction (classifier score) with ACTN4 (0.88), ADRM1 (0.96), AIMP2 (0.92), AKT1 (0.92), ANKZF1 (0.96), ASPSCR1 (0.94), ATAD3A (0.92), ATG16L1 (0.91), ATG9A (0.89), BLM (0.92), BRSK2 (0.89), CALR (0.94), CANX (0.95), CASP9 (0.91), CCNF (0.91), CCT8 (0.90), CDC27 (0.89), CHEK1 (0.90), CLGN (0.91), CLTC (0.98), COPA (0.91), COPG1 (0.90), CUL1 (0.93), CUL4A (0.91), CUL5 (0.89), DCAF7 (0.91), DDX3X (0.93), DNM2 (0.88), EEF1D (0.92), EIF2S1 (0.90), ENO1 (0.93), EZR (0.92), FAF1 (0.96), FAF2 (0.90), FANCD2 (0.91), FBXO2 (0.91), FEN1 (0.92), GABARAPL1 (0.89), H2AX (0.90), HDAC2 (0.90), HERPUD1 (0.91), HMGB1 (0.88), HSP90B1 (0.92), HSPA1A (0.89), HSPA1B (0.93), HSPA4 (0.91), HSPA5 (0.94), HSPA8 (0.98), HSPH1 (0.90), HUWE1 (0.90), HYOU1 (0.97), JUP (0.88), KARS1 (0.90), LMAN1 (0.91), LRPPRC (0.88), MAP1LC3A (0.89), MAP1LC3B (0.89), MAPK1 (0.89), MAPK3 (0.89), MDH1 (0.89), MDH2 (0.94), MFN2 (0.92), MRE11 (0.89), NIPSNAP1 (0.91), NME1 (0.95), NME2 (0.92), NONO (0.91), NPM1 (0.93), NSF (0.89), NSFL1C (0.99), OLA1 (0.90), P4HB (0.95), PARP1 (0.90), PCBP2 (0.88), PDCD6IP (0.95), PHB2 (0.89), PINK1 (0.89), PLAA (0.98), PLK1 (0.89), POTEF (0.88), PPP1R11 (0.89), PPP2CB (0.91), PRDX2 (0.88), PRKAA1 (0.89), PRKCD (0.89), PRMT1 (0.88), PRPF19 (0.96), PSMA1 (0.97), PSMA2 (0.98), PSMA3 (0.98), PSMA4 (0.98), PSMA5 (0.98), PSMA6 (0.98), PSMA7 (0.98), PSMA8 (0.90), PSMB1 (0.96), PSMB2 (0.98), PSMB3 (0.99), PSMB4 (0.98), PSMB5 (0.97), PSMB6 (0.98), PSMB7 (0.96), PSMB8 (0.96), PSMC2 (0.98), PSMC3 (0.99), PSMC4 (0.97), PSMC5 (0.99), PSMC6 (0.99), PSMD1 (0.95), PSMD11 (0.96), PSMD12 (0.98), PSMD13 (0.96), PSMD14 (0.98), PSMD2 (0.97), PSMD3 (0.97), PSMD4 (0.96), PSMD6 (0.97), PSMD7 (0.98), PSMD8 (0.88), RAB7A (0.91), RAD23A (0.90), RAD50 (0.93), RARA (0.91), RBBP4 (0.92), RBM25 (0.88), RDX (0.92), RHOA (0.90), RHOC (0.89), RIF1 (0.88), RNF19A (0.91), RNF31 (0.91), RNF8 (0.89), RPS3 (0.93), RUVBL1 (0.95), RUVBL2 (0.93), SCFD1 (0.94), SEC16A (0.93), SEC22B (0.94), SEC24D (0.90), SEM1 (0.89), SFPQ (0.88), SGK1 (0.89), SKP1 (0.90), SMARCA5 (0.89), SMURF1 (0.89), SPAST (0.93), STIP1 (0.89), SUMO1 (0.89), TARDBP (0.94), TDP1 (0.92).
- VCP has a predicted functional interaction (classifier score) with TRIM21 (0.88), TRIM28 (0.91), TRIP13 (0.93), TUBB (0.93), UBA1 (0.90), UBE2D1 (0.89), UBE4A (0.90), UBE4B (0.96), UBL7 (0.89), UBOX5 (0.91), UBQLN1 (0.94), UBQLN2 (0.93), UBXN10 (0.89), UBXN2A (0.95), UBXN2B (0.98), UBXN4 (0.92), UBXN6 (0.91), UBXN8 (0.89), ULK3 (0.89), USP10 (0.89), USP14 (0.97), USP7 (0.89), VAPA (0.89), VAPB (0.94), VCPIP1 (0.91), VPS37B (0.89), VPS4B (0.92), WIPI2 (0.89), XRCC5 (0.97), XRCC6 (0.92), YWHAE (0.94), ZFAND1 (0.91), ZFAND2B (0.94), ZNF598 (0.89).